Organism: Beta vulgaris subsp. vulgaris
Source: MapMan bin assignment (MapMan store resource 534)

Genes assigned to this bin (3):
- bv6_146890_tznx
- bv6_146900_ffhr
- bv6_146910_twpd

MapMan bin: Cell wall organisation > hemicellulose > xyloglucan > modification and degradation > alpha-L-fucosidase (FXG)
Identifier: 21.2.1.2.7
Parent bin: Cell wall organisation > hemicellulose > xyloglucan > modification and degradation
